Tyrosine metabolism in Bacteroides uniformis ERR2230159
Subsystem of AGORA2 Bacteroides uniformis ERR2230159, a genome-scale metabolic model of Bacteroides uniformis ERR2230159, version 2.01. It holds 5 reactions and 7 genes.

1. phenylacetate-CoA ligase (hydroxyphenylacetate), EC 6.2.1.-
   4-hydroxyphenylacetate + ATP + CoA ⇌ AMP + 4-Hydroxyphenylacetyl-CoA + Diphosphate  (cytosol)

2. indolepyruvate ferredoxin oxidoreductase (hydroxyphenylpyvurate), EC 1.2.7.8
   3-(4-hydroxyphenyl)pyruvate + CoA + Oxidized ferredoxin + H+ ⇌ CO2 + Reduced ferredoxin + 4-Hydroxyphenylacetyl-CoA  (cytosol)

3. prephenate dehydrogenase, EC 1.3.1.12
   NAD+ + Prephenate → 3-(4-hydroxyphenyl)pyruvate + CO2 + NADH  (cytosol)
   Genes: ERR2230159.contigs.RAST.CDS.761

4. Tyrosine Transaminase, EC 2.6.1.1, 2.6.1.5, 2.6.1.57, 2.6.1.9
   2-Oxoglutarate + L-tyrosine ⇌ 3-(4-hydroxyphenyl)pyruvate + L-glutamate  (cytosol)
   Genes: (ERR2230159.contigs.RAST.CDS.3445 or ERR2230159.contigs.RAST.CDS.318 or ERR2230159.contigs.RAST.CDS.2735 or ERR2230159.contigs.RAST.CDS.763) or ERR2230159.contigs.RAST.CDS.763 or (ERR2230159.contigs.RAST.CDS.3613 and ERR2230159.contigs.RAST.CDS.3896)

5. PrephenateNADP+ oxidoreductase(decarboxylating), EC 1.3.1.13
   NADP+ + Prephenate → 3-(4-hydroxyphenyl)pyruvate + CO2 + NADPH  (cytosol)
   Genes: ERR2230159.contigs.RAST.CDS.761